# Valine, leucine and isoleucine degradation - Shewanella marisflavi
KEGG pathway smav00280
Organism: Shewanella marisflavi (Prokaryotes > Bacteria > other Gammaproteobacteria > Shewanella)
The steps and any description are KEGG's general ones. This genome's genes are matched to them by orthology.
Class: Metabolism > Amino acid metabolism

[Leucine degradation, leucine => acetoacetate + acetyl-CoA (module M00036, complete in this genome)]
(1) L-Leucine <=> 4-Methyl-2-oxopentanoate. L-Leucine + 2-Oxoglutarate <=> 4-Methyl-2-oxopentanoate + L-Glutamate (R01090, EC 2.6.1.42). Catalysed by branched-chain amino acid aminotransferase: CFF01_01355, CFF01_01420.
(2) 4-Methyl-2-oxopentanoate + Enzyme N6-(lipoyl)lysine => [Dihydrolipoyllysine-residue (2-methylpropanoyl)transferase] S-(3-methylbutanoyl)dihydrolipoyllysine. 4-Methyl-2-oxopentanoate + Thiamin diphosphate <=> 3-Methyl-1-hydroxybutyl-ThPP + CO2 (R07601, EC 1.2.4.4). Catalysed by 2-oxoisovalerate dehydrogenase E1 component subunit alpha: CFF01_09720; 2-oxoisovalerate dehydrogenase E1 component subunit beta: CFF01_09715; 2-oxoisovalerate dehydrogenase E1 component: CFF01_15010. Then: 3-Methyl-1-hydroxybutyl-ThPP + Enzyme N6-(lipoyl)lysine <=> [Dihydrolipoyllysine-residue (2-methylpropanoyl)transferase] S-(3-methylbutanoyl)dihydrolipoyllysine + Thiamin diphosphate (R07602, EC 1.2.4.4). Catalysed by 2-oxoisovalerate dehydrogenase E1 component subunit alpha: CFF01_09720; 2-oxoisovalerate dehydrogenase E1 component subunit beta: CFF01_09715; 2-oxoisovalerate dehydrogenase E1 component: CFF01_15010.
(3) [Dihydrolipoyllysine-residue (2-methylpropanoyl)transferase] S-(3-methylbutanoyl)dihydrolipoyllysine => 3-Methylbutanoyl-CoA + Enzyme N6-(dihydrolipoyl)lysine. 3-Methylbutanoyl-CoA + Enzyme N6-(dihydrolipoyl)lysine <=> CoA + [Dihydrolipoyllysine-residue (2-methylpropanoyl)transferase] S-(3-methylbutanoyl)dihydrolipoyllysine (R04097, EC 2.3.1.168). Catalysed by 2-oxoisovalerate dehydrogenase E2 component (dihydrolipoyl transacylase): CFF01_09710.
(4) Enzyme N6-(dihydrolipoyl)lysine => Enzyme N6-(lipoyl)lysine. Enzyme N6-(dihydrolipoyl)lysine + NAD+ <=> Enzyme N6-(lipoyl)lysine + NADH + H+ (R07618, EC 1.8.1.4). Catalysed by dihydrolipoyl dehydrogenase: lpdA (CFF01_16820).
(5) From the product of step 3: 3-Methylbutanoyl-CoA => 3-Methylcrotonyl-CoA. 3-Methylbutanoyl-CoA + FAD <=> 3-Methylcrotonyl-CoA + FADH2 (R04095, EC 1.3.8.4). Catalysed by isovaleryl-CoA dehydrogenase: CFF01_06470.
(6) 3-Methylcrotonyl-CoA => 3-Methylglutaconyl-CoA. ATP + 3-Methylcrotonyl-CoA + HCO3- <=> ADP + Orthophosphate + 3-Methylglutaconyl-CoA (R04138, EC 6.4.1.4). Catalysed by 3-methylcrotonyl-CoA carboxylase alpha subunit: CFF01_06455; 3-methylcrotonyl-CoA carboxylase beta subunit: CFF01_06465.
(7) 3-Methylglutaconyl-CoA <=> (S)-3-Hydroxy-3-methylglutaryl-CoA. (S)-3-Hydroxy-3-methylglutaryl-CoA <=> 3-Methylglutaconyl-CoA + H2O (R02085, EC 4.2.1.18). Catalysed by methylglutaconyl-CoA hydratase: CFF01_06460.
(8) (S)-3-Hydroxy-3-methylglutaryl-CoA => Acetoacetate. (S)-3-Hydroxy-3-methylglutaryl-CoA <=> Acetyl-CoA + Acetoacetate (R01360, EC 4.1.3.4). Catalysed by hydroxymethylglutaryl-CoA lyase: CFF01_06450.

[Further reactions]
L-Leucine <=> 4-Methyl-2-oxopentanoate. L-Leucine + H2O + NAD+ <=> 4-Methyl-2-oxopentanoate + Ammonia + NADH + H+ (R01088, EC 1.4.1.9). Catalysed by leucine dehydrogenase: CFF01_11570.
3-Methyl-2-oxobutanoic acid + Thiamin diphosphate => 2-Methyl-1-hydroxypropyl-ThPP. 3-Methyl-2-oxobutanoic acid + Thiamin diphosphate <=> 2-Methyl-1-hydroxypropyl-ThPP + CO2 (R07599, EC 1.2.4.4). Catalysed by 2-oxoisovalerate dehydrogenase E1 component subunit alpha: CFF01_09720; 2-oxoisovalerate dehydrogenase E1 component subunit beta: CFF01_09715; 2-oxoisovalerate dehydrogenase E1 component: CFF01_15010.
2-Methyl-1-hydroxypropyl-ThPP + Enzyme N6-(lipoyl)lysine <=> [Dihydrolipoyllysine-residue (2-methylpropanoyl)transferase] S-(2-methylpropanoyl)dihydrolipoyllysine + Thiamin diphosphate (R07600, EC 1.2.4.4). Catalysed by 2-oxoisovalerate dehydrogenase E1 component subunit alpha: CFF01_09720; 2-oxoisovalerate dehydrogenase E1 component subunit beta: CFF01_09715; 2-oxoisovalerate dehydrogenase E1 component: CFF01_15010.
(S)-3-Methyl-2-oxopentanoic acid + Thiamin diphosphate => 2-Methyl-1-hydroxybutyl-ThPP. (S)-3-Methyl-2-oxopentanoic acid + Thiamin diphosphate <=> 2-Methyl-1-hydroxybutyl-ThPP + CO2 (R07603, EC 1.2.4.4). Catalysed by 2-oxoisovalerate dehydrogenase E1 component subunit alpha: CFF01_09720; 2-oxoisovalerate dehydrogenase E1 component subunit beta: CFF01_09715; 2-oxoisovalerate dehydrogenase E1 component: CFF01_15010.
Enzyme N6-(lipoyl)lysine + 2-Methyl-1-hydroxybutyl-ThPP => [Dihydrolipoyllysine-residue (2-methylpropanoyl)transferase] S-(2-methylbutanoyl)dihydrolipoyllysine + Thiamin diphosphate. 2-Methyl-1-hydroxybutyl-ThPP + Enzyme N6-(lipoyl)lysine <=> [Dihydrolipoyllysine-residue (2-methylpropanoyl)transferase] S-(2-methylbutanoyl)dihydrolipoyllysine + Thiamin diphosphate (R07604, EC 1.2.4.4). Catalysed by 2-oxoisovalerate dehydrogenase E1 component subunit alpha: CFF01_09720; 2-oxoisovalerate dehydrogenase E1 component subunit beta: CFF01_09715; 2-oxoisovalerate dehydrogenase E1 component: CFF01_15010.
[Dihydrolipoyllysine-residue (2-methylpropanoyl)transferase] S-(2-methylbutanoyl)dihydrolipoyllysine => (S)-2-Methylbutanoyl-CoA + Enzyme N6-(dihydrolipoyl)lysine. (S)-2-Methylbutanoyl-CoA + Enzyme N6-(dihydrolipoyl)lysine <=> CoA + [Dihydrolipoyllysine-residue (2-methylpropanoyl)transferase] S-(2-methylbutanoyl)dihydrolipoyllysine (R03174, EC 2.3.1.168). Catalysed by 2-oxoisovalerate dehydrogenase E2 component (dihydrolipoyl transacylase): CFF01_09710.
2-Methylbut-2-enoyl-CoA => (2S,3S)-3-Hydroxy-2-methylbutanoyl-CoA. (2S,3S)-3-Hydroxy-2-methylbutanoyl-CoA <=> 2-Methylbut-2-enoyl-CoA + H2O (R04204, EC 4.2.1.17). Catalysed by enoyl-CoA hydratase: CFF01_02730; 3-hydroxyacyl-CoA dehydrogenase / enoyl-CoA hydratase / 3-hydroxybutyryl-CoA epimerase: fadJ (CFF01_07180); 3-hydroxyacyl-CoA dehydrogenase / enoyl-CoA hydratase / 3-hydroxybutyryl-CoA epimerase / enoyl-CoA isomerase: fadB (CFF01_00100).
(2S,3S)-3-Hydroxy-2-methylbutanoyl-CoA <=> 2-Methylacetoacetyl-CoA. (2S,3S)-3-Hydroxy-2-methylbutanoyl-CoA + NAD+ <=> 2-Methylacetoacetyl-CoA + NADH + H+ (R04203, EC 1.1.1.35). Catalysed by 3-hydroxyacyl-CoA dehydrogenase / enoyl-CoA hydratase / 3-hydroxybutyryl-CoA epimerase: fadJ; 3-hydroxyacyl-CoA dehydrogenase / enoyl-CoA hydratase / 3-hydroxybutyryl-CoA epimerase / enoyl-CoA isomerase: fadB.
2-Methylacetoacetyl-CoA => Propanoyl-CoA + Acetyl-CoA. Propanoyl-CoA + Acetyl-CoA <=> CoA + 2-Methylacetoacetyl-CoA (R00927, EC 2.3.1.16). Catalysed by acetyl-CoA acyltransferase: CFF01_00095, fadI (CFF01_07175).
Acetyl-CoA <=> Acetoacetyl-CoA. 2 Acetyl-CoA <=> CoA + Acetoacetyl-CoA (R00238, EC 2.3.1.16, 2.3.1.9). Catalysed by acetyl-CoA C-acetyltransferase: CFF01_11015; acetyl-CoA acyltransferase: CFF01_00095, fadI.
[Dihydrolipoyllysine-residue (2-methylpropanoyl)transferase] S-(2-methylpropanoyl)dihydrolipoyllysine => 2-Methylpropanoyl-CoA + Enzyme N6-(dihydrolipoyl)lysine. 2-Methylpropanoyl-CoA + Enzyme N6-(dihydrolipoyl)lysine <=> CoA + [Dihydrolipoyllysine-residue (2-methylpropanoyl)transferase] S-(2-methylpropanoyl)dihydrolipoyllysine (R02662, EC 2.3.1.168). Catalysed by 2-oxoisovalerate dehydrogenase E2 component (dihydrolipoyl transacylase): CFF01_09710.
2-Methylprop-2-enoyl-CoA => (S)-3-Hydroxyisobutyryl-CoA. 2-Methylprop-2-enoyl-CoA + H2O <=> (S)-3-Hydroxyisobutyryl-CoA (R04224, EC 4.2.1.17). Catalysed by enoyl-CoA hydratase: CFF01_02730; 3-hydroxyacyl-CoA dehydrogenase / enoyl-CoA hydratase / 3-hydroxybutyryl-CoA epimerase: fadJ; 3-hydroxyacyl-CoA dehydrogenase / enoyl-CoA hydratase / 3-hydroxybutyryl-CoA epimerase / enoyl-CoA isomerase: fadB.
(S)-3-Hydroxyisobutyrate <=> (S)-Methylmalonate semialdehyde. (S)-3-Hydroxyisobutyrate + NAD+ <=> (S)-Methylmalonate semialdehyde + NADH + H+ (R05066, EC 1.1.1.31). Catalysed by 3-hydroxyisobutyrate dehydrogenase: mmsB (CFF01_10990).
3-Methylcrotonyl-CoA <=> 3-Hydroxyisovaleryl-CoA. 3-Hydroxyisovaleryl-CoA <=> 3-Methylcrotonyl-CoA + H2O (R04137, EC 4.2.1.17). Catalysed by enoyl-CoA hydratase: CFF01_02730; 3-hydroxyacyl-CoA dehydrogenase / enoyl-CoA hydratase / 3-hydroxybutyryl-CoA epimerase: fadJ; 3-hydroxyacyl-CoA dehydrogenase / enoyl-CoA hydratase / 3-hydroxybutyryl-CoA epimerase / enoyl-CoA isomerase: fadB.
Acetoacetate <=> Acetoacetyl-CoA. Succinyl-CoA + Acetoacetate <=> Succinate + Acetoacetyl-CoA (R00410, EC 2.8.3.5). Catalysed by 3-oxoacid CoA-transferase subunit A: CFF01_06445; 3-oxoacid CoA-transferase subunit B: CFF01_06440.
L-Valine <=> 3-Methyl-2-oxobutanoic acid. L-Valine + 2-Oxoglutarate <=> 3-Methyl-2-oxobutanoic acid + L-Glutamate (R01214, EC 2.6.1.42). Catalysed by branched-chain amino acid aminotransferase: CFF01_01355, CFF01_01420.
L-Valine <=> 3-Methyl-2-oxobutanoic acid. L-Valine + H2O + NAD+ <=> 3-Methyl-2-oxobutanoic acid + Ammonia + NADH + H+ (R01434, EC 1.4.1.9). Catalysed by leucine dehydrogenase: CFF01_11570.
2-Methyl-3-oxopropanoate => Propanoyl-CoA. 2-Methyl-3-oxopropanoate + CoA + NAD+ <=> Propanoyl-CoA + CO2 + NADH + H+ (R00922, EC 1.2.1.27). Catalysed by malonate-semialdehyde dehydrogenase (acetylating) / methylmalonate-semialdehyde dehydrogenase: mmsA (CFF01_14560), mmsA (CFF01_11010).
L-Isoleucine <=> (S)-3-Methyl-2-oxopentanoic acid. L-Isoleucine + 2-Oxoglutarate <=> (S)-3-Methyl-2-oxopentanoic acid + L-Glutamate (R02199, EC 2.6.1.42). Catalysed by branched-chain amino acid aminotransferase: CFF01_01355, CFF01_01420.
L-3-Aminoisobutanoate <=> (S)-Methylmalonate semialdehyde. L-Alanine + (S)-Methylmalonate semialdehyde <=> Pyruvate + L-3-Aminoisobutanoate (R04187, EC 2.6.1.18). Catalysed by beta-alanine--pyruvate transaminase: CFF01_14555.
L-3-Aminoisobutanoate <=> (S)-Methylmalonate semialdehyde. L-3-Aminoisobutanoate + 2-Oxoglutarate <=> (S)-Methylmalonate semialdehyde + L-Glutamate (R04188, EC 2.6.1.22). Catalysed by 4-aminobutyrate aminotransferase / (S)-3-amino-2-methylpropionate transaminase / 5-aminovalerate transaminase: gabT (CFF01_15885).

[Modules complete in this genome]
Leucine degradation, leucine => acetoacetate + acetyl-CoA (M00036)
